Organism: Cannabis sativa

Inferred computationally, by protein orthology, from the curated rice pathway; names of forms and residue numbers follow that pathway's proteins.

Steps (the source gives no order):

Step 1: Removal of remaining Flap
Processive complex:Okazaki fragment:Remaining flap -> Processive complex:nicked DNA from adjacent Okazaki fragments
Takes place in: nucleoplasm
Catalysed by: FEN1, 5'-flap endonuclease activity
Where:
  Processive complex:Okazaki fragment:Remaining flap = complex of Okazaki fragment, Remaining Flap, origin of replication, PCNA homotrimer, DNA polymerase delta tetramer
  PCNA homotrimer = complex of 3 Homologues of PCNA
  Homologues of PCNA = any of LOC115719066
  DNA polymerase delta tetramer = complex of novel_gene_1857_5bd9a17a, LOC115698577, Ghost homologue of POLD3, evm.TU.07.1273
  Processive complex:nicked DNA from adjacent Okazaki fragments = complex of origin of replication, PCNA homotrimer, DNA polymerase delta tetramer, Okazaki fragment minus Flap

Step 2: Joining of adjacent Okazaki fragments
Okazaki fragment -> ligated okazaki fragment
Takes place in: nucleoplasm
Catalysed by: LOC115719674, DNA ligase activity (EC 6.5.1)

Genes (6): FEN1, LOC115698577, LOC115719066, LOC115719674, evm.TU.07.1273, novel_gene_1857_5bd9a17a

Name of the pathway: Maturation
Plant Reactome R-CSC-9675782

Parent pathway: Synthesis of DNA